Organism: Gloeocapsopsis dulcis AAB1 = 1H9. Proteins placed by automatic annotation (unreviewed entries).

Member: molybdopterin molybdotransferase (EC 2.10.1.1). Genes: BWI75_09510 (A0A6N8FUP8)
  adenylyl-molybdopterin + molybdate = Mo-molybdopterin + AMP + H(+) [RHEA:35047]
Member: GTP 3',8-cyclase (EC 4.1.99.22). Genes: moaA (BWI75_08970, A0A6N8FWZ9)
  GTP + AH2 + S-adenosyl-L-methionine = (8S)-3',8-cyclo-7,8-dihydroguanosine 5'-triphosphate + 5'-deoxyadenosine + L-methionine + A + H(+) [RHEA:49576]
Member: cyclic pyranopterin monophosphate synthase (EC 4.6.1.17). Genes: moaC (BWI75_23135, A0A6N8G132)
  (8S)-3',8-cyclo-7,8-dihydroguanosine 5'-triphosphate = cyclic pyranopterin phosphate + diphosphate [RHEA:49580]
Other members. Genes: BWI75_05910 (A0A6N8FVC2), BWI75_18150 (A0A6N8FYI0)

Pathway: molybdopterin biosynthesis (cofactor biosynthesis) in Gloeocapsopsis dulcis AAB1 = 1H9.
